One subsystem of AGORA2 Blautia producta ERR2221380, a genome-scale metabolic model of Blautia producta ERR2221380, version 2.01: 134 reactions and 176 genes (part 1 of 2).

1. meso-2,6-Diaminoheptanedioate transport via proton symport, reversible
   meso-2,6-Diaminoheptanedioate [extracellular space] + H+ [extracellular space] <-> meso-2,6-Diaminoheptanedioate [cytosol] + H+ [cytosol]

2. Acetaldehyde Reversible Transport
   Acetaldehyde [extracellular space] <-> Acetaldehyde [cytosol]

3. N-Acetyl-D-glucosamine transport via PEP:Pyr PTS, EC 2.7.1.69
   N-acetyl-D-glucosamine [extracellular space] + Phosphoenolpyruvate [cytosol] -> N-acetyl-D-glucosamine 6-phosphate(2-) [cytosol] + Pyruvate [cytosol]
   Genes: (ERR2221380.contigs.RAST.CDS.3461 or ERR2221380.contigs.RAST.CDS.1407) and unknown genes

4. acetate transporter
   Acetate [extracellular space] <-> Acetate [cytosol]

5. L-alanyl-L-aspartate transport via ABC system
   L-alanyl-L-aspartate [extracellular space] + ATP [cytosol] + H2O [cytosol] -> ADP [cytosol] + L-alanyl-L-aspartate [cytosol] + H+ [cytosol] + phosphate [cytosol]
   Genes: (ERR2221380.contigs.RAST.CDS.2250 or ERR2221380.contigs.RAST.CDS.4361 or ERR2221380.contigs.RAST.CDS.4156 or ERR2221380.contigs.RAST.CDS.2534 or ERR2221380.contigs.RAST.CDS.1706 or ERR2221380.contigs.RAST.CDS.1725) or (ERR2221380.contigs.RAST.CDS.5284 or ERR2221380.contigs.RAST.CDS.823) or (ERR2221380.contigs.RAST.CDS.1707 or ERR2221380.contigs.RAST.CDS.2535 or ERR2221380.contigs.RAST.CDS.4157 or ERR2221380.contigs.RAST.CDS.5286 or ERR2221380.contigs.RAST.CDS.4362) or (ERR2221380.contigs.RAST.CDS.1703 or ERR2221380.contigs.RAST.CDS.4366 or ERR2221380.contigs.RAST.CDS.1698 or ERR2221380.contigs.RAST.CDS.2538 or ERR2221380.contigs.RAST.CDS.4160) or (ERR2221380.contigs.RAST.CDS.1727 or ERR2221380.contigs.RAST.CDS.5285 or ERR2221380.contigs.RAST.CDS.1791 or ERR2221380.contigs.RAST.CDS.822)

6. L-alanyl-L-glutamine transport via ABC system
   L-alanyl-L-glutamine [extracellular space] + ATP [cytosol] + H2O [cytosol] -> ADP [cytosol] + L-alanyl-L-glutamine [cytosol] + H+ [cytosol] + phosphate [cytosol]
   Genes: (ERR2221380.contigs.RAST.CDS.2250 or ERR2221380.contigs.RAST.CDS.4361 or ERR2221380.contigs.RAST.CDS.4156 or ERR2221380.contigs.RAST.CDS.2534 or ERR2221380.contigs.RAST.CDS.1706 or ERR2221380.contigs.RAST.CDS.1725) or (ERR2221380.contigs.RAST.CDS.5284 or ERR2221380.contigs.RAST.CDS.823) or (ERR2221380.contigs.RAST.CDS.1707 or ERR2221380.contigs.RAST.CDS.2535 or ERR2221380.contigs.RAST.CDS.4157 or ERR2221380.contigs.RAST.CDS.5286 or ERR2221380.contigs.RAST.CDS.4362) or (ERR2221380.contigs.RAST.CDS.4160 or ERR2221380.contigs.RAST.CDS.2538 or ERR2221380.contigs.RAST.CDS.1698 or ERR2221380.contigs.RAST.CDS.4366 or ERR2221380.contigs.RAST.CDS.1703) or (ERR2221380.contigs.RAST.CDS.1791 or ERR2221380.contigs.RAST.CDS.822 or ERR2221380.contigs.RAST.CDS.5285 or ERR2221380.contigs.RAST.CDS.1727)

7. L-alanyl-L-glutamate transport via ABC system
   L-alanyl-L-glutamate [extracellular space] + ATP [cytosol] + H2O [cytosol] -> ADP [cytosol] + L-alanyl-L-glutamate [cytosol] + H+ [cytosol] + phosphate [cytosol]
   Genes: (ERR2221380.contigs.RAST.CDS.2250 or ERR2221380.contigs.RAST.CDS.4361 or ERR2221380.contigs.RAST.CDS.2534 or ERR2221380.contigs.RAST.CDS.1706 or ERR2221380.contigs.RAST.CDS.1725 or ERR2221380.contigs.RAST.CDS.4156) or (ERR2221380.contigs.RAST.CDS.823 or ERR2221380.contigs.RAST.CDS.5284) or (ERR2221380.contigs.RAST.CDS.1707 or ERR2221380.contigs.RAST.CDS.2535 or ERR2221380.contigs.RAST.CDS.4157 or ERR2221380.contigs.RAST.CDS.5286 or ERR2221380.contigs.RAST.CDS.4362) or (ERR2221380.contigs.RAST.CDS.1698 or ERR2221380.contigs.RAST.CDS.4366 or ERR2221380.contigs.RAST.CDS.1703 or ERR2221380.contigs.RAST.CDS.2538 or ERR2221380.contigs.RAST.CDS.4160) or (ERR2221380.contigs.RAST.CDS.5285 or ERR2221380.contigs.RAST.CDS.1727 or ERR2221380.contigs.RAST.CDS.1791 or ERR2221380.contigs.RAST.CDS.822)

8. L-alanylglycine transport via ABC system
   L-alanylglycine [extracellular space] + ATP [cytosol] + H2O [cytosol] -> ADP [cytosol] + L-alanylglycine [cytosol] + H+ [cytosol] + phosphate [cytosol]
   Genes: (ERR2221380.contigs.RAST.CDS.4156 or ERR2221380.contigs.RAST.CDS.2534 or ERR2221380.contigs.RAST.CDS.1706 or ERR2221380.contigs.RAST.CDS.1725 or ERR2221380.contigs.RAST.CDS.4361 or ERR2221380.contigs.RAST.CDS.2250) or (ERR2221380.contigs.RAST.CDS.5284 or ERR2221380.contigs.RAST.CDS.823) or (ERR2221380.contigs.RAST.CDS.1707 or ERR2221380.contigs.RAST.CDS.2535 or ERR2221380.contigs.RAST.CDS.4157 or ERR2221380.contigs.RAST.CDS.5286 or ERR2221380.contigs.RAST.CDS.4362) or (ERR2221380.contigs.RAST.CDS.1703 or ERR2221380.contigs.RAST.CDS.4366 or ERR2221380.contigs.RAST.CDS.1698 or ERR2221380.contigs.RAST.CDS.4160 or ERR2221380.contigs.RAST.CDS.2538) or (ERR2221380.contigs.RAST.CDS.5285 or ERR2221380.contigs.RAST.CDS.1727 or ERR2221380.contigs.RAST.CDS.1791 or ERR2221380.contigs.RAST.CDS.822)

9. L-alanyl-L-histidine transport via ABC system
   L-alanyl-L-histidine [extracellular space] + ATP [cytosol] + H2O [cytosol] -> ADP [cytosol] + L-alanyl-L-histidine [cytosol] + H+ [cytosol] + phosphate [cytosol]
   Genes: (ERR2221380.contigs.RAST.CDS.1706 or ERR2221380.contigs.RAST.CDS.2534 or ERR2221380.contigs.RAST.CDS.1725 or ERR2221380.contigs.RAST.CDS.4156 or ERR2221380.contigs.RAST.CDS.2250 or ERR2221380.contigs.RAST.CDS.4361) or (ERR2221380.contigs.RAST.CDS.823 or ERR2221380.contigs.RAST.CDS.5284) or (ERR2221380.contigs.RAST.CDS.1707 or ERR2221380.contigs.RAST.CDS.2535 or ERR2221380.contigs.RAST.CDS.4157 or ERR2221380.contigs.RAST.CDS.5286 or ERR2221380.contigs.RAST.CDS.4362) or (ERR2221380.contigs.RAST.CDS.4160 or ERR2221380.contigs.RAST.CDS.2538 or ERR2221380.contigs.RAST.CDS.1698 or ERR2221380.contigs.RAST.CDS.4366 or ERR2221380.contigs.RAST.CDS.1703) or (ERR2221380.contigs.RAST.CDS.5285 or ERR2221380.contigs.RAST.CDS.1727 or ERR2221380.contigs.RAST.CDS.822 or ERR2221380.contigs.RAST.CDS.1791)

10. L-alanyl-L-leucine transport via ABC system
   L-alanyl-L-leucine [extracellular space] + ATP [cytosol] + H2O [cytosol] -> ADP [cytosol] + L-alanyl-L-leucine [cytosol] + H+ [cytosol] + phosphate [cytosol]
   Genes: (ERR2221380.contigs.RAST.CDS.2534 or ERR2221380.contigs.RAST.CDS.1725 or ERR2221380.contigs.RAST.CDS.1706 or ERR2221380.contigs.RAST.CDS.4156 or ERR2221380.contigs.RAST.CDS.2250 or ERR2221380.contigs.RAST.CDS.4361) or (ERR2221380.contigs.RAST.CDS.5284 or ERR2221380.contigs.RAST.CDS.823) or (ERR2221380.contigs.RAST.CDS.4157 or ERR2221380.contigs.RAST.CDS.5286 or ERR2221380.contigs.RAST.CDS.4362 or ERR2221380.contigs.RAST.CDS.1707 or ERR2221380.contigs.RAST.CDS.2535) or (ERR2221380.contigs.RAST.CDS.1703 or ERR2221380.contigs.RAST.CDS.4366 or ERR2221380.contigs.RAST.CDS.1698 or ERR2221380.contigs.RAST.CDS.4160 or ERR2221380.contigs.RAST.CDS.2538) or (ERR2221380.contigs.RAST.CDS.5285 or ERR2221380.contigs.RAST.CDS.1727 or ERR2221380.contigs.RAST.CDS.822 or ERR2221380.contigs.RAST.CDS.1791)

11. L-alanyl-L-threonine transport via ABC system
   L-alanyl-L-threonine [extracellular space] + ATP [cytosol] + H2O [cytosol] -> ADP [cytosol] + L-alanyl-L-threonine [cytosol] + H+ [cytosol] + phosphate [cytosol]
   Genes: (ERR2221380.contigs.RAST.CDS.4361 or ERR2221380.contigs.RAST.CDS.2250 or ERR2221380.contigs.RAST.CDS.1706 or ERR2221380.contigs.RAST.CDS.2534 or ERR2221380.contigs.RAST.CDS.1725 or ERR2221380.contigs.RAST.CDS.4156) or (ERR2221380.contigs.RAST.CDS.5284 or ERR2221380.contigs.RAST.CDS.823) or (ERR2221380.contigs.RAST.CDS.4157 or ERR2221380.contigs.RAST.CDS.5286 or ERR2221380.contigs.RAST.CDS.4362 or ERR2221380.contigs.RAST.CDS.1707 or ERR2221380.contigs.RAST.CDS.2535) or (ERR2221380.contigs.RAST.CDS.2538 or ERR2221380.contigs.RAST.CDS.4160 or ERR2221380.contigs.RAST.CDS.4366 or ERR2221380.contigs.RAST.CDS.1698 or ERR2221380.contigs.RAST.CDS.1703) or (ERR2221380.contigs.RAST.CDS.822 or ERR2221380.contigs.RAST.CDS.1791 or ERR2221380.contigs.RAST.CDS.5285 or ERR2221380.contigs.RAST.CDS.1727)

12. Alanine-Sodium symporter
   L-alanine [extracellular space] + Sodium [extracellular space] <-> L-alanine [cytosol] + Sodium [cytosol]
   Genes: ERR2221380.contigs.RAST.CDS.3956 or ERR2221380.contigs.RAST.CDS.918

13. arbutin transport via PEP:Pyr PTS
   Arbutin [extracellular space] + Phosphoenolpyruvate [cytosol] -> Arbutin 6-phosphate [cytosol] + Pyruvate [cytosol]
   Genes: (ERR2221380.contigs.RAST.CDS.3461 or ERR2221380.contigs.RAST.CDS.1407) and unknown genes

14. L-arabinose transport via ABC system, EC 3.6.3.17
   L-arabinose [extracellular space] + ATP [cytosol] + H2O [cytosol] -> ADP [cytosol] + L-arabinose [cytosol] + H+ [cytosol] + phosphate [cytosol]
   Genes: ((ERR2221380.contigs.RAST.CDS.2480 or ERR2221380.contigs.RAST.CDS.4931 or ERR2221380.contigs.RAST.CDS.2194 or ERR2221380.contigs.RAST.CDS.2280 or ERR2221380.contigs.RAST.CDS.5355 or ERR2221380.contigs.RAST.CDS.2471) and (ERR2221380.contigs.RAST.CDS.3633 or ERR2221380.contigs.RAST.CDS.2793 or ERR2221380.contigs.RAST.CDS.2479 or ERR2221380.contigs.RAST.CDS.2264 or ERR2221380.contigs.RAST.CDS.2196 or ERR2221380.contigs.RAST.CDS.2279 or ERR2221380.contigs.RAST.CDS.2470 or ERR2221380.contigs.RAST.CDS.2973) and (ERR2221380.contigs.RAST.CDS.1762 or ERR2221380.contigs.RAST.CDS.2469 or ERR2221380.contigs.RAST.CDS.2278 or ERR2221380.contigs.RAST.CDS.3632 or ERR2221380.contigs.RAST.CDS.4475 or ERR2221380.contigs.RAST.CDS.1050)) or (ERR2221380.contigs.RAST.CDS.949 or ERR2221380.contigs.RAST.CDS.5105) or (ERR2221380.contigs.RAST.CDS.4138 and (ERR2221380.contigs.RAST.CDS.4139 or ERR2221380.contigs.RAST.CDS.2329) and unknown gene)

15. arsenobetaine transport in via proton symport
   Arsenobetaine [extracellular space] + H+ [extracellular space] <-> Arsenobetaine [cytosol] + H+ [cytosol]
   Genes: ERR2221380.contigs.RAST.CDS.2768 or ERR2221380.contigs.RAST.CDS.1712 or ERR2221380.contigs.RAST.CDS.1402 or ERR2221380.contigs.RAST.CDS.3112

16. Biotin transport via ABC system
   ATP [cytosol] + Biotin [extracellular space] + H2O [cytosol] -> ADP [cytosol] + Biotin [cytosol] + H+ [cytosol] + phosphate [cytosol]
   Genes: ERR2221380.contigs.RAST.CDS.2986 or ERR2221380.contigs.RAST.CDS.5226 or ERR2221380.contigs.RAST.CDS.5227

17. butanesulfonate transport via ABC system
   ATP [cytosol] + butanesulfonate [extracellular space] + H2O [cytosol] -> ADP [cytosol] + butanesulfonate [cytosol] + H+ [cytosol] + phosphate [cytosol]
   Genes: unknown genes and ERR2221380.contigs.RAST.CDS.3348

18. Calcium transport via proton antiport, irreversible
   calcium(2+) [extracellular space] + H+ [cytosol] -> calcium(2+) [cytosol] + H+ [extracellular space]

19. cadmium transport out via ABC system, EC 3.6.3.3, 3.6.3.46
   ATP [cytosol] + Cadmium [cytosol] + H2O [cytosol] -> ADP [cytosol] + Cadmium [extracellular space] + H+ [cytosol] + phosphate [cytosol]
   Genes: ERR2221380.contigs.RAST.CDS.3760 or ERR2221380.contigs.RAST.CDS.592 or ERR2221380.contigs.RAST.CDS.4605 or ERR2221380.contigs.RAST.CDS.3598 or ERR2221380.contigs.RAST.CDS.4729

20. cadmium transport out via antiport, reversible
   Cadmium [cytosol] + H+ [extracellular space] + potassium [extracellular space] <-> Cadmium [extracellular space] + H+ [cytosol] + potassium [cytosol]
   Genes: ERR2221380.contigs.RAST.CDS.1740

21. potassium transport via uniport reversible (facilitated diffusion)
   potassium [extracellular space] <-> potassium [cytosol]

22. potassium proton antiporter irreversible
   H+ [extracellular space] + potassium [cytosol] -> H+ [cytosol] + potassium [extracellular space]
   Genes: (ERR2221380.contigs.RAST.CDS.4415 or ERR2221380.contigs.RAST.CDS.4886) or ERR2221380.contigs.RAST.CDS.3595 or (ERR2221380.contigs.RAST.CDS.4414 or ERR2221380.contigs.RAST.CDS.4885 or ERR2221380.contigs.RAST.CDS.3596)

23. H+/K+ Gastric/Non-Gastric P-ATPase And ABC ATPase, EC 3.6.3.10, 3.6.3.12
   ATP [cytosol] + H2O [cytosol] + potassium [extracellular space] -> ADP [cytosol] + H+ [extracellular space] + potassium [cytosol] + phosphate [cytosol]
   Genes: ERR2221380.contigs.RAST.CDS.3550 or ERR2221380.contigs.RAST.CDS.3549 or ERR2221380.contigs.RAST.CDS.3551

24. Zinc transport out via antiport
   H+ [extracellular space] + potassium [extracellular space] + Zinc [cytosol] <-> H+ [cytosol] + potassium [cytosol] + Zinc [extracellular space]
   Genes: ERR2221380.contigs.RAST.CDS.1740

25. cellobiose transport via PEPPyr PTS
   cellobiose [extracellular space] + Phosphoenolpyruvate [cytosol] -> 6-Phospho-beta-D-glucosyl-(1,4)-D-glucose [cytosol] + Pyruvate [cytosol]
   Genes: unknown gene and ERR2221380.contigs.RAST.CDS.4116

26. L-cysteinylglycine transport via ABC system
   ATP [cytosol] + L-cysteinylglycine [extracellular space] + H2O [cytosol] -> ADP [cytosol] + L-cysteinylglycine [cytosol] + H+ [cytosol] + phosphate [cytosol]
   Genes: (ERR2221380.contigs.RAST.CDS.2534 or ERR2221380.contigs.RAST.CDS.1725 or ERR2221380.contigs.RAST.CDS.1706 or ERR2221380.contigs.RAST.CDS.4156 or ERR2221380.contigs.RAST.CDS.4361 or ERR2221380.contigs.RAST.CDS.2250) or (ERR2221380.contigs.RAST.CDS.823 or ERR2221380.contigs.RAST.CDS.5284) or (ERR2221380.contigs.RAST.CDS.2535 or ERR2221380.contigs.RAST.CDS.1707 or ERR2221380.contigs.RAST.CDS.4362 or ERR2221380.contigs.RAST.CDS.5286 or ERR2221380.contigs.RAST.CDS.4157) or (ERR2221380.contigs.RAST.CDS.2538 or ERR2221380.contigs.RAST.CDS.4160 or ERR2221380.contigs.RAST.CDS.4366 or ERR2221380.contigs.RAST.CDS.1698 or ERR2221380.contigs.RAST.CDS.1703) or (ERR2221380.contigs.RAST.CDS.1727 or ERR2221380.contigs.RAST.CDS.5285 or ERR2221380.contigs.RAST.CDS.822 or ERR2221380.contigs.RAST.CDS.1791)

27. choline transport via proton symport, reversible
   Choline [extracellular space] + H+ [extracellular space] <-> Choline [cytosol] + H+ [cytosol]
   Genes: ERR2221380.contigs.RAST.CDS.1682

28. CO2 Transporter via Diffusion
   CO2 [extracellular space] <-> CO2 [cytosol]

29. cobalt transport in/out via permease (no H+)
   Co2+ [cytosol] <-> Co2+ [extracellular space]
   Genes: ERR2221380.contigs.RAST.CDS.4660 or ERR2221380.contigs.RAST.CDS.4785

30. chromate transport out via proton antiport
   chromate [cytosol] + H+ [extracellular space] <-> chromate [extracellular space] + H+ [cytosol]
   Genes: ERR2221380.contigs.RAST.CDS.3431 or ERR2221380.contigs.RAST.CDS.1881 or ERR2221380.contigs.RAST.CDS.3430

31. Fatty acid (dodecanoate) transport via facilitated irreversible diffusion
   laurate [extracellular space] <-> laurate [cytosol]

32. Dextrin uptake via ABC transporter
   ATP [cytosol] + Dextrin [extracellular space] + H2O [cytosol] -> ADP [cytosol] + Dextrin [cytosol] + H+ [cytosol] + phosphate [cytosol]

33. Deoxyribose transport via ABC system
   ATP [cytosol] + 2-deoxy-D-ribose [extracellular space] + H2O [cytosol] -> ADP [cytosol] + 2-deoxy-D-ribose [cytosol] + H+ [cytosol] + phosphate [cytosol]
   Genes: unknown gene and ERR2221380.contigs.RAST.CDS.2960 and unknown genes

34. D-Lactate Transport via Proton Symport
   H+ [extracellular space] + D-lactate [extracellular space] <-> H+ [cytosol] + D-lactate [cytosol]

35. Ethanolamine transport in via proton symport
   Ethanolamine [extracellular space] + H+ [extracellular space] -> Ethanolamine [cytosol] + H+ [cytosol]
   Genes: ERR2221380.contigs.RAST.CDS.3856

36. ethanesulfonate transport via ABC system
   ATP [cytosol] + ethanesulfonate [extracellular space] + H2O [cytosol] -> ADP [cytosol] + ethanesulfonate [cytosol] + H+ [cytosol] + phosphate [cytosol]
   Genes: ERR2221380.contigs.RAST.CDS.3348 and unknown genes

37. ethanol reversible transport via proton symport
   Ethanol [extracellular space] + H+ [extracellular space] <-> Ethanol [cytosol] + H+ [cytosol]

38. iron (II) transport via ABC system
   ATP [cytosol] + Fe2+ [extracellular space] + H2O [cytosol] -> ADP [cytosol] + Fe2+ [cytosol] + H+ [cytosol] + phosphate [cytosol]
   Genes: ERR2221380.contigs.RAST.CDS.801 or ERR2221380.contigs.RAST.CDS.632 or ERR2221380.contigs.RAST.CDS.2968 or ERR2221380.contigs.RAST.CDS.2952 or ERR2221380.contigs.RAST.CDS.1147

39. iron (III) transport via ABC system, EC 3.6.3.30
   ATP [cytosol] + Fe3+ [extracellular space] + H2O [cytosol] -> ADP [cytosol] + Fe3+ [cytosol] + H+ [cytosol] + phosphate [cytosol]

40. Folate Transport via Proton Symport
   Folate [extracellular space] + H+ [extracellular space] <-> Folate [cytosol] + H+ [cytosol]

41. formate transport in via proton symport
   Formate [extracellular space] + H+ [extracellular space] <-> Formate [cytosol] + H+ [cytosol]
   Genes: ERR2221380.contigs.RAST.CDS.4875

42. D-fructose transport via PEP:Pyr PTS
   D-Fructose [extracellular space] + Phosphoenolpyruvate [cytosol] -> D-Fructose 1-phosphate [cytosol] + Pyruvate [cytosol]
   Genes: unknown gene and ERR2221380.contigs.RAST.CDS.3459 and ERR2221380.contigs.RAST.CDS.3459 and (ERR2221380.contigs.RAST.CDS.3461 or ERR2221380.contigs.RAST.CDS.1407) and ERR2221380.contigs.RAST.CDS.3459

43. fumarate irreversible transport via symport
   Fumarate [extracellular space] + H+ [extracellular space] -> Fumarate [cytosol] + H+ [cytosol]

44. Galactitol transport via PEP:Pyr PTS
   galactitol [extracellular space] + Phosphoenolpyruvate [cytosol] -> Galactitol 1-phosphate [cytosol] + Pyruvate [cytosol]
   Genes: unknown gene and (ERR2221380.contigs.RAST.CDS.3461 or ERR2221380.contigs.RAST.CDS.1407) and unknown genes

45. D-galactose transport via ABC system, EC 3.6.3.17
   ATP [cytosol] + D-Galactose [extracellular space] + H2O [cytosol] -> ADP [cytosol] + D-Galactose [cytosol] + H+ [cytosol] + phosphate [cytosol]
   Genes: ERR2221380.contigs.RAST.CDS.1352 and ERR2221380.contigs.RAST.CDS.1348 and ERR2221380.contigs.RAST.CDS.1353

46. D-glucosamine transport via PEP:Pyr PTS
   D-Glucosamine [extracellular space] + Phosphoenolpyruvate [cytosol] -> D-Glucosamine 6-phosphate [cytosol] + Pyruvate [cytosol]
   Genes: (ERR2221380.contigs.RAST.CDS.1407 or ERR2221380.contigs.RAST.CDS.3461) and unknown gene

47. D-glucose transport via ABC system, EC 3.6.3.17
   ATP [cytosol] + D-glucose [extracellular space] + H2O [cytosol] -> ADP [cytosol] + D-glucose [cytosol] + H+ [cytosol] + phosphate [cytosol]
   Genes: ((ERR2221380.contigs.RAST.CDS.2973 or ERR2221380.contigs.RAST.CDS.2470 or ERR2221380.contigs.RAST.CDS.2279 or ERR2221380.contigs.RAST.CDS.2196 or ERR2221380.contigs.RAST.CDS.2264 or ERR2221380.contigs.RAST.CDS.3633 or ERR2221380.contigs.RAST.CDS.2479 or ERR2221380.contigs.RAST.CDS.2793) and (ERR2221380.contigs.RAST.CDS.4931 or ERR2221380.contigs.RAST.CDS.2480 or ERR2221380.contigs.RAST.CDS.2471 or ERR2221380.contigs.RAST.CDS.5355 or ERR2221380.contigs.RAST.CDS.2194 or ERR2221380.contigs.RAST.CDS.2280) and (ERR2221380.contigs.RAST.CDS.2278 or ERR2221380.contigs.RAST.CDS.2469 or ERR2221380.contigs.RAST.CDS.1762 or ERR2221380.contigs.RAST.CDS.3632 or ERR2221380.contigs.RAST.CDS.4475 or ERR2221380.contigs.RAST.CDS.1050)) or (ERR2221380.contigs.RAST.CDS.5105 or ERR2221380.contigs.RAST.CDS.949)

48. D-glucose transport via PEP:Pyr PTS
   D-glucose [extracellular space] + Phosphoenolpyruvate [cytosol] -> D-Glucose 6-phosphate [cytosol] + Pyruvate [cytosol]
   Genes: (ERR2221380.contigs.RAST.CDS.1407 or ERR2221380.contigs.RAST.CDS.3461) and unknown genes

49. L-glutamate transport via proton symport, reversible
   L-glutamate [extracellular space] + H+ [extracellular space] <-> L-glutamate [cytosol] + H+ [cytosol]
   Genes: ERR2221380.contigs.RAST.CDS.4983

50. Glycyl-L-asparagine transport via ABC system
   ATP [cytosol] + Glycyl-L-asparagine [extracellular space] + H2O [cytosol] -> ADP [cytosol] + Glycyl-L-asparagine [cytosol] + H+ [cytosol] + phosphate [cytosol]
   Genes: (ERR2221380.contigs.RAST.CDS.4361 or ERR2221380.contigs.RAST.CDS.2250 or ERR2221380.contigs.RAST.CDS.4156 or ERR2221380.contigs.RAST.CDS.2534 or ERR2221380.contigs.RAST.CDS.1706 or ERR2221380.contigs.RAST.CDS.1725) or (ERR2221380.contigs.RAST.CDS.823 or ERR2221380.contigs.RAST.CDS.5284) or (ERR2221380.contigs.RAST.CDS.5286 or ERR2221380.contigs.RAST.CDS.4157 or ERR2221380.contigs.RAST.CDS.4362 or ERR2221380.contigs.RAST.CDS.1707 or ERR2221380.contigs.RAST.CDS.2535) or (ERR2221380.contigs.RAST.CDS.4366 or ERR2221380.contigs.RAST.CDS.1703 or ERR2221380.contigs.RAST.CDS.1698 or ERR2221380.contigs.RAST.CDS.4160 or ERR2221380.contigs.RAST.CDS.2538) or (ERR2221380.contigs.RAST.CDS.5285 or ERR2221380.contigs.RAST.CDS.1727 or ERR2221380.contigs.RAST.CDS.1791 or ERR2221380.contigs.RAST.CDS.822)

51. Glycyl-L-aspartate transport via ABC system
   ATP [cytosol] + Glycyl-L-aspartate [extracellular space] + H2O [cytosol] -> ADP [cytosol] + Glycyl-L-aspartate [cytosol] + H+ [cytosol] + phosphate [cytosol]
   Genes: (ERR2221380.contigs.RAST.CDS.2250 or ERR2221380.contigs.RAST.CDS.4361 or ERR2221380.contigs.RAST.CDS.2534 or ERR2221380.contigs.RAST.CDS.1706 or ERR2221380.contigs.RAST.CDS.1725 or ERR2221380.contigs.RAST.CDS.4156) or (ERR2221380.contigs.RAST.CDS.5284 or ERR2221380.contigs.RAST.CDS.823) or (ERR2221380.contigs.RAST.CDS.1707 or ERR2221380.contigs.RAST.CDS.2535 or ERR2221380.contigs.RAST.CDS.5286 or ERR2221380.contigs.RAST.CDS.4157 or ERR2221380.contigs.RAST.CDS.4362) or (ERR2221380.contigs.RAST.CDS.2538 or ERR2221380.contigs.RAST.CDS.4160 or ERR2221380.contigs.RAST.CDS.1703 or ERR2221380.contigs.RAST.CDS.4366 or ERR2221380.contigs.RAST.CDS.1698) or (ERR2221380.contigs.RAST.CDS.822 or ERR2221380.contigs.RAST.CDS.1791 or ERR2221380.contigs.RAST.CDS.1727 or ERR2221380.contigs.RAST.CDS.5285)

52. Glycine betaine transport via proton symport, reversible
   glycine betaine [extracellular space] + H+ [extracellular space] <-> glycine betaine [cytosol] + H+ [cytosol]
   Genes: ERR2221380.contigs.RAST.CDS.1712 or ERR2221380.contigs.RAST.CDS.2768 or ERR2221380.contigs.RAST.CDS.1402 or ERR2221380.contigs.RAST.CDS.3112

53. sn-Glycerol 3-phosphate transport via ABC system, EC 3.6.3.20
   ATP [cytosol] + Glycerol 3-phosphate [extracellular space] + H2O [cytosol] -> ADP [cytosol] + Glycerol 3-phosphate [cytosol] + H+ [cytosol] + phosphate [cytosol]
   Genes: ERR2221380.contigs.RAST.CDS.5035 or ERR2221380.contigs.RAST.CDS.2095 or ERR2221380.contigs.RAST.CDS.304 or ERR2221380.contigs.RAST.CDS.4727

54. glycerol-3-phosphate transport in via proton symport
   Glycerol 3-phosphate [extracellular space] + H+ [extracellular space] <-> Glycerol 3-phosphate [cytosol] + H+ [cytosol]
   Genes: ERR2221380.contigs.RAST.CDS.2216

55. Gly-Cys ABC transporter
   ATP [cytosol] + Gly-Cys [extracellular space] + H2O [cytosol] -> ADP [cytosol] + Gly-Cys [cytosol] + H+ [cytosol] + phosphate [cytosol]
   Genes: (ERR2221380.contigs.RAST.CDS.4361 or ERR2221380.contigs.RAST.CDS.2250 or ERR2221380.contigs.RAST.CDS.4156 or ERR2221380.contigs.RAST.CDS.1725 or ERR2221380.contigs.RAST.CDS.2534 or ERR2221380.contigs.RAST.CDS.1706) or (ERR2221380.contigs.RAST.CDS.823 or ERR2221380.contigs.RAST.CDS.5284) or (ERR2221380.contigs.RAST.CDS.4157 or ERR2221380.contigs.RAST.CDS.5286 or ERR2221380.contigs.RAST.CDS.4362 or ERR2221380.contigs.RAST.CDS.1707 or ERR2221380.contigs.RAST.CDS.2535) or (ERR2221380.contigs.RAST.CDS.2538 or ERR2221380.contigs.RAST.CDS.4160 or ERR2221380.contigs.RAST.CDS.1698 or ERR2221380.contigs.RAST.CDS.4366 or ERR2221380.contigs.RAST.CDS.1703) or (ERR2221380.contigs.RAST.CDS.1727 or ERR2221380.contigs.RAST.CDS.5285 or ERR2221380.contigs.RAST.CDS.822 or ERR2221380.contigs.RAST.CDS.1791)

56. Glycyl-L-glutamine transport via ABC system
   ATP [cytosol] + Glycyl-L-glutamine [extracellular space] + H2O [cytosol] -> ADP [cytosol] + Glycyl-L-glutamine [cytosol] + H+ [cytosol] + phosphate [cytosol]
   Genes: (ERR2221380.contigs.RAST.CDS.1706 or ERR2221380.contigs.RAST.CDS.2534 or ERR2221380.contigs.RAST.CDS.1725 or ERR2221380.contigs.RAST.CDS.4156 or ERR2221380.contigs.RAST.CDS.4361 or ERR2221380.contigs.RAST.CDS.2250) or (ERR2221380.contigs.RAST.CDS.823 or ERR2221380.contigs.RAST.CDS.5284) or (ERR2221380.contigs.RAST.CDS.2535 or ERR2221380.contigs.RAST.CDS.1707 or ERR2221380.contigs.RAST.CDS.4362 or ERR2221380.contigs.RAST.CDS.4157 or ERR2221380.contigs.RAST.CDS.5286) or (ERR2221380.contigs.RAST.CDS.1703 or ERR2221380.contigs.RAST.CDS.4366 or ERR2221380.contigs.RAST.CDS.1698 or ERR2221380.contigs.RAST.CDS.2538 or ERR2221380.contigs.RAST.CDS.4160) or (ERR2221380.contigs.RAST.CDS.1727 or ERR2221380.contigs.RAST.CDS.5285 or ERR2221380.contigs.RAST.CDS.1791 or ERR2221380.contigs.RAST.CDS.822)

57. Glycyl-L-glutamate transport via ABC system
   ATP [cytosol] + Glycyl-L-glutamate [extracellular space] + H2O [cytosol] -> ADP [cytosol] + Glycyl-L-glutamate [cytosol] + H+ [cytosol] + phosphate [cytosol]
   Genes: (ERR2221380.contigs.RAST.CDS.4156 or ERR2221380.contigs.RAST.CDS.2534 or ERR2221380.contigs.RAST.CDS.1706 or ERR2221380.contigs.RAST.CDS.1725 or ERR2221380.contigs.RAST.CDS.4361 or ERR2221380.contigs.RAST.CDS.2250) or (ERR2221380.contigs.RAST.CDS.823 or ERR2221380.contigs.RAST.CDS.5284) or (ERR2221380.contigs.RAST.CDS.4362 or ERR2221380.contigs.RAST.CDS.4157 or ERR2221380.contigs.RAST.CDS.5286 or ERR2221380.contigs.RAST.CDS.2535 or ERR2221380.contigs.RAST.CDS.1707) or (ERR2221380.contigs.RAST.CDS.4366 or ERR2221380.contigs.RAST.CDS.1703 or ERR2221380.contigs.RAST.CDS.1698 or ERR2221380.contigs.RAST.CDS.4160 or ERR2221380.contigs.RAST.CDS.2538) or (ERR2221380.contigs.RAST.CDS.1727 or ERR2221380.contigs.RAST.CDS.5285 or ERR2221380.contigs.RAST.CDS.822 or ERR2221380.contigs.RAST.CDS.1791)

58. Transport of Glycylleucine by the Apical Pept1 Amino Acid Transporters
   Glycylleucine [extracellular space] + H+ [extracellular space] -> Glycylleucine [cytosol] + H+ [cytosol]
   Genes: (ERR2221380.contigs.RAST.CDS.2250 or ERR2221380.contigs.RAST.CDS.4361 or ERR2221380.contigs.RAST.CDS.4156 or ERR2221380.contigs.RAST.CDS.2534 or ERR2221380.contigs.RAST.CDS.1725 or ERR2221380.contigs.RAST.CDS.1706) or (ERR2221380.contigs.RAST.CDS.823 or ERR2221380.contigs.RAST.CDS.5284) or (ERR2221380.contigs.RAST.CDS.5286 or ERR2221380.contigs.RAST.CDS.4157 or ERR2221380.contigs.RAST.CDS.4362 or ERR2221380.contigs.RAST.CDS.1707 or ERR2221380.contigs.RAST.CDS.2535) or (ERR2221380.contigs.RAST.CDS.4160 or ERR2221380.contigs.RAST.CDS.2538 or ERR2221380.contigs.RAST.CDS.4366 or ERR2221380.contigs.RAST.CDS.1698 or ERR2221380.contigs.RAST.CDS.1703) or (ERR2221380.contigs.RAST.CDS.5285 or ERR2221380.contigs.RAST.CDS.1727 or ERR2221380.contigs.RAST.CDS.822 or ERR2221380.contigs.RAST.CDS.1791)

Subsystem: Transport, extracellular